Glycerol degradation via glycerol kinase pathway in Paraconexibacter algicola

Class: Polyol metabolism. Proteins placed by automatic annotation (unreviewed entries).

Sub-pathway: sn-glycerol 3-phosphate from glycerol
Step 1 of 1: glycerol kinase (EC 2.7.1.30). Genes: glpK (C7Y72_16940, A0A2T4UFT2)
  glycerol + ATP = sn-glycerol 3-phosphate + ADP + H(+) [RHEA:21644]
